Organism: Oryzomicrobium terrae. Proteins placed by automatic annotation (unreviewed entries).

Sub-pathway: D-ribose 5-phosphate from D-ribulose 5-phosphate (non-oxidative stage)
Step 1 of 1: ribose-5-phosphate isomerase (EC 5.3.1.6). Genes: rpiA (OTERR_25740, A0A5C1EAV8)
  aldehydo-D-ribose 5-phosphate = D-ribulose 5-phosphate [RHEA:14657]

Sub-pathway: D-glyceraldehyde 3-phosphate and beta-D-fructose 6-phosphate from D-ribose 5-phosphate and D-xylulose 5-phosphate (non-oxidative stage)
Step 2 of 3: transaldolase (EC 2.2.1.2). Genes: talA (OTERR_17670, A0A5C1E8N3)
  D-sedoheptulose 7-phosphate + D-glyceraldehyde 3-phosphate = D-erythrose 4-phosphate + beta-D-fructose 6-phosphate [RHEA:17053]

Pathway: pentose phosphate pathway (carbohydrate degradation) in Oryzomicrobium terrae.
